Protein modification > phosphorylation > TKL protein kinase superfamily > URK kinase families
Chara braunii, MapMan bin assignment (PLAZA 5.0)

Identifier: 18.4.1.29
Parent bin: Protein modification > phosphorylation > TKL protein kinase superfamily
Child terms with annotated genes: Protein modification > phosphorylation > TKL protein kinase superfamily > URK kinase families > protein kinase (URK-1) (1)

Protein modification > phosphorylation > TKL protein kinase superfamily > URK kinase families > protein kinase (URK-1) (1):
CBR_g48997
